# Lactiplantibacillus plantarum subsp. plantarum TS12

Carbohydrate-active enzymes of this genome, by CAZy family (locus or protein name [GenBank protein]).
Taxonomy ID: 337330
Lineage: cellular organisms; Bacteria; Bacillati; Bacillota; Bacilli; Lactobacillales; Lactobacillaceae; Lactiplantibacillus; Lactiplantibacillus plantarum
Glycoside Hydrolases (GH) in 51 proteins; GlycosylTransferases (GT) in 38 proteins; Carbohydrate Esterases (CE) in 1 proteins; Auxiliary Activitys (AA) in 1 proteins; Carbohydrate-Binding Modules (CBM) in 13 proteins

GH1
  BSG92_09405 [APP12560.1]
  BSG92_07900 [APP12295.1]
  BSG92_09400 [APP12559.1]
  BSG92_06440 [APP12038.1]
  BSG92_09340 [APP12547.1]
  BSG92_06435 [APP12037.1]
  BSG92_07430 [APP12208.1]
  BSG92_11705 [APP12967.1]
GH2
  BSG92_09230 [APP12525.1]
GH13
  BSG92_10675 [APP12782.1]
  BSG92_16215 [APP13825.1]
  BSG92_10600 [APP12769.1]
  BSG92_00480 [APP13591.1]
  BSG92_10950 [APP12830.1]
  BSG92_08210 [APP12348.1]
  BSG92_10625 [APP12774.1]
  BSG92_10690 [APP12784.1]
  BSG92_09965 [APP12660.1]
GH25
  BSG92_03240 [APP13603.1]
  BSG92_07725 [APP12262.1]
  BSG92_14780 [APP13488.1]
  BSG92_06590 [APP12063.1]
GH25+CBM50
  BSG92_12715 [APP13133.1]
  BSG92_00185 [APP10945.1]
  BSG92_02000 [APP11256.1]
GH31
  BSG92_09435 [APP12566.1]
GH32
  BSG92_10665 [APP12780.1]
GH36
  BSG92_09240 [APP12527.1]
GH38
  BSG92_08265 [APP12359.1]
GH42
  BSG92_09165 [APP12513.1]
GH65
  BSG92_15850 [APP13772.1]
  BSG92_09420 [APP12563.1]
  BSG92_10635 [APP12776.1]
  BSG92_03390 [APP11503.1]
  BSG92_09980 [APP12663.1]
GH68
  BSG92_15515 [APP13715.1]
  BSG92_16705 [APP13907.1]
GH70
  BSG92_16090 [APP13831.1]
GH73
  BSG92_14695 [APP13471.1]
  BSG92_07970 (fragment) [APP13632.1]
  BSG92_05920 [APP11943.1]
GH78
  BSG92_09185 [APP12517.1]
  BSG92_09175 [APP12515.1]
GH126
  BSG92_13080 [APP13675.1]
GH170
  BSG92_09395 [APP12558.1]
  BSG92_09335 [APP12546.1]
GHnc
  BSG92_12670 [APP13124.1]
GT2
  BSG92_02045 [APP11263.1]
  BSG92_05625 [APP11890.1]
  BSG92_01620 [APP11182.1]
  BSG92_05690 [APP11900.1]
  BSG92_04265 [APP11667.1]
  BSG92_02990 [APP11433.1]
  BSG92_13095 [APP13194.1]
  BSG92_06460 [APP12042.1]
  BSG92_05555 [APP11878.1]
  BSG92_03255 [APP11481.1]
  BSG92_01425 [APP11146.1]
  BSG92_04685 [APP11744.1]
GT4
  BSG92_05130 [APP11816.1]
  BSG92_05300 [APP11832.1]
  BSG92_06725 [APP12087.1]
  BSG92_05085 [APP11809.1]
  BSG92_15240 [APP13567.1]
  BSG92_10980 [APP12836.1]
  BSG92_01610 [APP11181.1]
  BSG92_05295 [APP11831.1]
  BSG92_05615 [APP11888.1]
  BSG92_05090 [APP11810.1]
GT5
  BSG92_09955 [APP12659.1]
  BSG92_16205 [APP13823.1]
GT32
  BSG92_05620 [APP11889.1]
GT35
  BSG92_16210 [APP13824.1]
GT51
  BSG92_04745 [APP11756.1]
  BSG92_03295 [APP11488.1]
GT111
  BSG92_05695 [APP13624.1]
  BSG92_05515 [APP11871.1]
GT113
  BSG92_05680 [APP13623.1]
  BSG92_15780 [APP13762.1]
GT119
  BSG92_01435 [APP11148.1]
  BSG92_00370 [APP10981.1]
  BSG92_02020 [APP11259.1]
GT122
  BSG92_05610 [APP11887.1]
GT125
  BSG92_05530 [APP11874.1]
GT131
  BSG92_05675 [APP11898.1]
CE9
  BSG92_12205 [APP13049.1]
AA10
  BSG92_03510 [APP11526.1]
CBM34+GH13
  BSG92_06350 [APP12021.1]
CBM50
  BSG92_11145 [APP12867.1]
  BSG92_06735 [APP12088.1]
  BSG92_08945 [APP12476.1]
  BSG92_06740 [APP12089.1]
  BSG92_02770 [APP11396.1]
CBM50+CBM50
  BSG92_01340 [APP11135.1]
CBM50+GHnc
  BSG92_11140 [APP12866.1]
  BSG92_07445 [APP12211.1]
  BSG92_07450 [APP12212.1]